Organism: Rattus norvegicus (translated from human by orthology)
Evidence: text mining, prediction, high-throughput screens or automatic expansion of pathway diagrams; not curated as such by hand

Text-mined or predicted regulation:
1. Transcription factors without a cited paper, each regulates transcription of [this gene product]: A0A8I5ZMQ8, E2f4, Ets1, Gata2, Gata3, Tfap2c [PAZAR, DoRothEA confidence D]; A6JL60 [ENCODE-proximal]

Target: A0A8I6A3F1
Identifier: A0A8I6A3F1